2-deoxy-D-ribose 1-phosphate degradation in Hirondellea gigas

Class: Carbohydrate degradation. Proteins placed by automatic annotation (unreviewed entries).

Sub-pathway: D-glyceraldehyde 3-phosphate and acetaldehyde from 2-deoxy-alpha-D-ribose 1-phosphate
Step 2 of 2: deoxyribose-phosphate aldolase (EC 4.1.2.4). Genes: A0A2P2HX49
  2-deoxy-D-ribose 5-phosphate = D-glyceraldehyde 3-phosphate + acetaldehyde [RHEA:12821]

Not placed at a step:
Other members. Genes: A0A6A7GDT4
